(R)-mevalonate degradation in Streptococcus henryi

Class: Metabolic intermediate metabolism. Proteins placed by automatic annotation (unreviewed entries).

Sub-pathway: (S)-3-hydroxy-3-methylglutaryl-CoA from (R)-mevalonate
Step 1 of 1: hydroxymethylglutaryl-CoA reductase (EC 1.1.1.88). Genes: SAMN02910293_01954 (A0A1G6D3D0)
  (R)-mevalonate + 2 NAD(+) + CoA = (3S)-3-hydroxy-3-methylglutaryl-CoA + 2 NADH + 2 H(+) [RHEA:14833]
